Gallimonas_merdigallinarum_corn_gapFilled_adapted (ParkinsonLab/Chicken_microbiome): L-threonine degradation I
Organism: Candidatus Gallimonas merdigallinarum
4 reactions and 3 genes.

1. L-serine ammonia-lyase, EC 4.3.1.19, 4.2.1.16
   L-Serine => Pyruvate + NH3  (cytosol)
   Genes: k141_73_198_1382
   KEGG R00220, R00223; MetaNetX MNXR104339

2. propanoyl-CoA:phosphate propanoyltransferase, EC 2.3.1.222
   Phosphate + Propionyl-CoA <=> CoA + Propionyl phosphate  (cytosol)
   Genes: k141_947_4207_3158
   KEGG R00921; MetaNetX MNXR102416

3. L-threonine ammonia-lyase (2-oxobutanoate-forming), EC 4.3.1.19, 4.2.1.16
   L-Threonine => NH3 + 2-Oxobutyrate  (cytosol)
   Genes: k141_73_198_1382
   KEGG R00996; MetaNetX MNXR104714

4. ATP:branched-chain-fatty-acid 1-phosphotransferase, EC 2.7.2.7, 2.7.2.1, 2.7.2.15, 2.7.2.14
   H+ + ATP + Isobutyrate <=> ADP + 2-Methylpropionyl phosphate  (cytosol)
   Genes: k141_947_3172_1994
   KEGG R04002; MetaNetX MNXR108581